Purine de novo biosynthesis in Capsella grandiflora

Organism: Capsella grandiflora. PlantSEED functional roles with their genes and reactions; genes were assigned by protein similarity to curated Arabidopsis enzymes.

Adenylate kinase (EC 2.7.4.3)
  genes: Cagra.5333s0001.1, Cagra.0888s0011.1, Cagra.0248s0018.1
  ATP + AMP <=> 2 ADP
Nucleoside diphosphate kinase (EC 2.7.4.6)
  genes: Cagra.6197s0006.1, Cagra.6197s0005.1, Cagra.11531s0001.1, Cagra.0248s0013.1, Cagra.3839s0012.1, Cagra.1226s0054.1
  ATP + dCDP <=> ADP + dCTP
  ATP + dTDP <=> ADP + TTP
  ATP + GDP <=> ADP + GTP
  ATP + dUDP <=> ADP + dUTP
  ATP + CDP <=> ADP + CTP
  ATP + UDP <=> ADP + UTP
  ATP + dADP <=> ADP + dATP
  ATP + dGDP <=> ADP + dGTP
Adenylosuccinate synthetase (EC 6.3.4.4)
  genes: Cagra.0578s0090.1
  GTP + L-Aspartate + IMP <=> Phosphate + GDP + 2 H+ + Adenylosuccinate
Adenylosuccinate lyase (EC 4.3.2.2)
  genes: Cagra.2935s0013.1
  SAICAR <=> Fumarate + AICAR
  Adenylosuccinate <=> AMP + Fumarate
Phosphoribosylaminoimidazolecarboxamide formyltransferase (EC 2.1.2.3)
  genes: Cagra.0993s0015.1
  10-Formyltetrahydrofolate + AICAR <=> Tetrahydrofolate + FAICAR
Phosphoribosylglycinamide formyltransferase (EC 2.1.2.2)
  genes: Cagra.1508s0073.1
  10-Formyltetrahydrofolate + GAR <=> H+ + Tetrahydrofolate + N-Formyl-GAR
Phosphoribosylformylglycinamidine synthase, glutamine amidotransferase subunit (EC 6.3.5.3)
  genes: Cagra.3132s0014.1
  H2O + ATP + L-Glutamine + N-Formyl-GAR => ADP + Phosphate + L-Glutamate + H+ + 5'-Phosphoribosylformylglycinamidine
Phosphoribosylformylglycinamidine synthase, synthetase subunit (EC 6.3.5.3)
  genes: Cagra.3132s0014.1
  H2O + ATP + L-Glutamine + N-Formyl-GAR => ADP + Phosphate + L-Glutamate + H+ + 5'-Phosphoribosylformylglycinamidine
Ribose-phosphate pyrophosphokinase (EC 2.7.6.1)
  genes: Cagra.15036s0041.1, Cagra.0202s0021.1, Cagra.7084s0001.1, Cagra.0993s0048.1
  ATP + ribose-5-phosphate <=> AMP + H+ + PRPP
Amidophosphoribosyltransferase (EC 2.4.2.14)
  genes: Cagra.1383s0068.1, Cagra.2660s0002.1, Cagra.2350s0023.1
  H2O + L-Glutamine + PRPP => PPi + L-Glutamate + 5-Phosphoribosylamine
Phosphoribosylamine--glycine ligase (EC 6.3.4.13)
  genes: Cagra.4395s0171.1
  ATP + Glycine + 5-Phosphoribosylamine <=> ADP + Phosphate + H+ + GAR
Ribonucleotide reductase of class Ia (aerobic), alpha subunit (EC 1.17.4.1)
  genes: Cagra.2374s0031.1, Cagra.0076s0001.1
  H2O + dUTP + Ox-Thioredoxin <=> UTP + Red-Thioredoxin
  H2O + dCTP + Ox-Thioredoxin <=> CTP + Red-Thioredoxin
  H2O + dADP + Ox-Thioredoxin <=> ADP + Red-Thioredoxin
  H2O + dGDP + Ox-Thioredoxin <=> GDP + Red-Thioredoxin
  H2O + dCDP + Ox-Thioredoxin <=> CDP + Red-Thioredoxin
  H2O + dGTP + Ox-Thioredoxin <=> GTP + Red-Thioredoxin
  H2O + dUDP + Ox-Thioredoxin <=> UDP + Red-Thioredoxin
  H2O + dATP + Ox-Thioredoxin <=> ATP + Red-Thioredoxin
Ribonucleotide reductase of class Ia (aerobic), beta subunit (EC 1.17.4.1)
  genes: Cagra.0026s0078.1, Cagra.5650s0001.1
  H2O + dUTP + Ox-Thioredoxin <=> UTP + Red-Thioredoxin
  H2O + dCTP + Ox-Thioredoxin <=> CTP + Red-Thioredoxin
  H2O + dADP + Ox-Thioredoxin <=> ADP + Red-Thioredoxin
  H2O + dGDP + Ox-Thioredoxin <=> GDP + Red-Thioredoxin
  H2O + dCDP + Ox-Thioredoxin <=> CDP + Red-Thioredoxin
  H2O + dGTP + Ox-Thioredoxin <=> GTP + Red-Thioredoxin
  H2O + dUDP + Ox-Thioredoxin <=> UDP + Red-Thioredoxin
  H2O + dATP + Ox-Thioredoxin <=> ATP + Red-Thioredoxin
Phosphoribosylaminoimidazole carboxylase ATPase subunit (EC 4.1.1.21)
  genes: Cagra.18121s0012.1
  H+ + 5'-Phosphoribosyl-4-carboxy-5-aminoimidazole <=> CO2 + AIR
Phosphoribosylaminoimidazole carboxylase catalytic subunit (EC 4.1.1.21)
  genes: Cagra.18121s0012.1
  H+ + 5'-Phosphoribosyl-4-carboxy-5-aminoimidazole <=> CO2 + AIR
Phosphoribosylformylglycinamidine cyclo-ligase (EC 6.3.3.1)
  genes: Cagra.1742s0018.1
  ADP + Phosphate + H+ + AIR => ATP + 5'-Phosphoribosylformylglycinamidine
Guanylate kinase (EC 2.7.4.8)
  genes: Cagra.0578s0084.1, Cagra.13389s0002.1
  ATP + GMP <=> ADP + GDP
IMP cyclohydrolase (EC 3.5.4.10)
  genes: Cagra.0993s0015.1
  H2O + IMP => FAICAR
Inosine-5'-monophosphate dehydrogenase (EC 1.1.1.205)
  genes: Cagra.1725s0021.1, Cagra.0824s0007.1
  H2O + NAD + IMP <=> NADH + H+ + XMP
GMP synthase [glutamine-hydrolyzing] (EC 6.3.5.2)
  genes: Cagra.2104s0006.1
  H2O + ATP + L-Glutamine + XMP => PPi + AMP + L-Glutamate + 2 H+ + GMP

Class: Energy; Nucleic acids

MetaCyc pathways covered: 5-aminoimidazole ribonucleotide biosynthesis I; inosine-5'-phosphate biosynthesis II; superpathway of adenosine nucleotides de novo biosynthesis II